One subsystem of Gut microbiome atlas model msp_1626, a genome-scale metabolic model of unclassified Oscillospiraceae (metagenomic species pangenome msp_1626): 7 reactions.
The model file names no subsystems; reactions are grouped by the subsystem or pathway that their identifiers have in BiGG, VMH, KEGG or MetaCyc, so a group may be only a fragment of its pathway.

1. UDPglucose 4-epimerase, EC 5.1.3.2
   UDP-glucose <=> UDP-galactose  (cytosol)

2. ATP:D-tagatose-6-phosphate 1-phosphotransferase, EC 2.7.1.11, 2.7.1.144, 2.7.1.145, 2.7.1.56
   ATP + D-Tagatose 6-phosphate => ADP + D-Tagatose 1,6-biphosphate  (cytosol)

3. ITP:D-Tagatose 6-phosphate 1-phosphotransferase, EC 2.7.1.11
   ITP + D-Tagatose 6-phosphate <=> IDP + D-Tagatose 1,6-biphosphate  (cytosol)

4. CTP:D-Tagatose 6-phosphate 1-phosphotransferase, EC 2.7.1.11
   CTP + D-Tagatose 6-phosphate => CDP + D-Tagatose 1,6-biphosphate  (cytosol)

5. UTP:D-Tagatose 6-phosphate 1-phosphotransferase, EC 2.7.1.11
   UTP + D-Tagatose 6-phosphate => UDP + D-Tagatose 1,6-biphosphate  (cytosol)

6. D-Galactose:NAD+ 1-oxidoreductase, EC 1.1.1.21
   NADH + H+ + Galactose <=> NAD + Dulcose  (cytosol)

7. D-Galactose:NADP+ 1-oxidoreductase, EC 1.1.1.21
   NADPH + H+ + Galactose <=> NADP + Dulcose  (cytosol)

Subsystem: Galactose metabolism